PRPP biosynthesis I

Organism: Chenopodium quinoa
Source: Plant Reactome R-CQI-1119278

Inferred computationally, by protein orthology, from the curated rice pathway; names of forms and residue numbers follow that pathway's proteins.

Part of: Nucleotide metabolism

Steps:

Step 1. ribose-phosphate diphosphokinase
Inputs: ATP + R5P
Outputs: AMP + PRPP
Compartment: cytosol
Enzyme or catalyst: ribose phosphate diphosphokinase, ribose phosphate diphosphokinase activity (EC 2.7.6.1)
Where:
  R5P = D-ribofuranose 5-phosphate(2-)
  PRPP = 5-O-phosphonato-alpha-D-ribofuranosyl diphosphate(5-)
  ribose phosphate diphosphokinase = any of Homologues of phosphoribosyl transferase (LOC_OS01G52530.1), Homologues of phosphoribosyl transferase (LOC_OS02G03540.1), Homologues of phosphoribosyl transferase (LOC_OS02G48390.1)
  Homologues of phosphoribosyl transferase (LOC_OS01G52530.1) = any of LOC110712592, LOC110709227
  Homologues of phosphoribosyl transferase (LOC_OS02G03540.1) = any of LOC110721603, LOC110720443
  Homologues of phosphoribosyl transferase (LOC_OS02G48390.1) = any of LOC110717091, AUR62029141, AUR62029142

Genes (7): AUR62029141, AUR62029142, LOC110709227, LOC110712592, LOC110717091, LOC110720443, LOC110721603